Organism: Geodermatophilus nigrescens. Proteins placed by automatic annotation (unreviewed entries).

Sub-pathway: cob(II)yrinate a,c-diamide from precorrin-2 (aerobic route)
Step 9 of 10: hydrogenobyrinic acid a,c-diamide synthase (glutamine-hydrolyzing) (EC 6.3.5.9). Genes: cobB (SAMN05444351_0363, A0A1M5DFT4)
  hydrogenobyrinate + 2 L-glutamine + 2 ATP + 2 H2O = hydrogenobyrinate a,c-diamide + 2 L-glutamate + 2 ADP + 2 phosphate + 2 H(+) [RHEA:12544]

Sub-pathway: cob(II)yrinate a,c-diamide from sirohydrochlorin (anaerobic route)
Step 6 of 10: cobalt-precorrin-5B (C(1))-methyltransferase (EC 2.1.1.195). Genes: cbiD (SAMN05444351_0384, A0A1M5DHU7)
  Co-precorrin-5B + S-adenosyl-L-methionine = Co-precorrin-6A + S-adenosyl-L-homocysteine [RHEA:26285]

Sub-pathway: adenosylcobalamin from cob(II)yrinate a,c-diamide
Step 2 of 7: corrinoid adenosyltransferase (EC 2.5.1.17). Genes: SAMN05444351_3698 (A0A1M5NVD6)
  2 cob(II)alamin + reduced [electron-transfer flavoprotein] + 2 ATP = 2 adenosylcob(III)alamin + 2 triphosphate + oxidized [electron-transfer flavoprotein] + 3 H(+) [RHEA:28671]
  2 cob(II)yrinate a,c diamide + reduced [electron-transfer flavoprotein] + 2 ATP = 2 adenosylcob(III)yrinate a,c-diamide + 2 triphosphate + oxidized [electron-transfer flavoprotein] + 3 H(+) [RHEA:11528]
Step 5 of 7: adenosylcobinamide-phosphate guanylyltransferase (EC 2.7.7.62); adenosylcobinamide kinase (EC 2.7.1.156). Genes: SAMN05444351_0413 (A0A1M5DJN8)
  adenosylcob(III)inamide phosphate + GTP + H(+) = adenosylcob(III)inamide-GDP + diphosphate [RHEA:22712]
  adenosylcob(III)inamide + GTP = adenosylcob(III)inamide phosphate + GDP + H(+) [RHEA:15765]
  adenosylcob(III)inamide + ATP = adenosylcob(III)inamide phosphate + ADP + H(+) [RHEA:15769]
Step 7 of 7: adenosylcobinamide-GDP ribazoletransferase (EC 2.7.8.26). Genes: cobS (SAMN05444351_0412, A0A1M5DK54)
  alpha-ribazole + adenosylcob(III)inamide-GDP = adenosylcob(III)alamin + GMP + H(+) [RHEA:16049]
  alpha-ribazole 5'-phosphate + adenosylcob(III)inamide-GDP = adenosylcob(III)alamin 5'-phosphate + GMP + H(+) [RHEA:23560]

Not placed at a step:
Other members. Genes: cbiN (SAMN05444351_0361, A0A1M5DFN0), cbiM (SAMN05444351_0362, A0A1M5DFQ7), cobQ (SAMN05444351_0375, A0A1M5DGS7), cobD (SAMN05444351_0380, A0A1M5DH78), SAMN05444351_0382 (A0A1M5DHK5), SAMN05444351_0383 (A0A1M5DHQ3), SAMN05444351_0385 (A0A1M5DI83), SAMN05444351_0399 (A0A1M5DIF7), SAMN05444351_0398 (A0A1M5DIU5)

Pathway: adenosylcobalamin biosynthesis (cofactor biosynthesis) in Geodermatophilus nigrescens.
